Pathway: Porphyrin metabolism - Dactylosporangium fulvum
KEGG pathway dfu00860
Organism: Dactylosporangium fulvum (Prokaryotes > Bacteria > Actinomycetota > Dactylosporangium)
Projected from a reference pathway through KEGG orthologs, so not all of it need apply to this organism.
Class: Metabolism > Metabolism of cofactors and vitamins

Porphyrins are a group of chemical compounds with the backbone ring structure consisting of four linked pyrrole units. Metal complexes of porphyrins, as well as those of corrinoids with the one-carbon shorter ring structure, play important biological roles. They include iron-containing heme, magnesium-containing chlorophyll, nickel-containing coenzyme F430 and cobalt-containing cobamide (such as vitamin B12 coenzyme) as shown in this map.

Heme biosynthesis, plants and bacteria, glutamate => heme (module M00121, complete in this genome):
1. L-Glutamate => L-Glutamyl-tRNA(Glu). tRNA(Glu) + L-Glutamate + ATP <=> L-Glutamyl-tRNA(Glu) + Diphosphate + AMP (R05578, EC 6.1.1.17). Catalysed by glutamyl-tRNA synthetase: gltX (Dfulv_40000).
2. L-Glutamyl-tRNA(Glu) => (S)-4-Amino-5-oxopentanoate. L-Glutamyl-tRNA(Glu) + NADPH + H+ <=> (S)-4-Amino-5-oxopentanoate + tRNA(Glu) + NADP+ (R04109, EC 1.2.1.70). Catalysed by glutamyl-tRNA reductase: Dfulv_04260.
3. (S)-4-Amino-5-oxopentanoate => 5-Aminolevulinate. 5-Aminolevulinate <=> (S)-4-Amino-5-oxopentanoate (R02272, EC 5.4.3.8). Catalysed by glutamate-1-semialdehyde 2,1-aminomutase: hemL (Dfulv_00720), Dfulv_06975, Dfulv_14095, Dfulv_27840, Dfulv_32030, Dfulv_38840.
4. 5-Aminolevulinate => Porphobilinogen. 2 5-Aminolevulinate <=> Porphobilinogen + 2 H2O (R00036, EC 4.2.1.24). Catalysed by porphobilinogen synthase: hemB (Dfulv_04275).
5. Porphobilinogen => Hydroxymethylbilane. 4 Porphobilinogen + H2O <=> Hydroxymethylbilane + 4 Ammonia (R00084, EC 2.5.1.61). Catalysed by hydroxymethylbilane synthase: hemC (Dfulv_04265).
6. Hydroxymethylbilane => Uroporphyrinogen III. Hydroxymethylbilane <=> Uroporphyrinogen III + H2O (R03165, EC 4.2.1.75). Catalysed by uroporphyrinogen-III synthase: Dfulv_32875, Dfulv_44210; uroporphyrinogen III methyltransferase / synthase: Dfulv_04270.
7. Uroporphyrinogen III => Coproporphyrinogen III. Uroporphyrinogen III <=> Coproporphyrinogen III + 4 CO2 (R03197, EC 4.1.1.37). Catalysed by uroporphyrinogen decarboxylase: hemE (Dfulv_08810).
8. Coproporphyrinogen III => Protoporphyrinogen IX. Coproporphyrinogen III + 2 S-Adenosyl-L-methionine <=> Protoporphyrinogen IX + 2 CO2 + 2 L-Methionine + 2 5'-Deoxyadenosine (R06895, EC 1.3.98.3). Catalysed by oxygen-independent coproporphyrinogen III oxidase: Dfulv_37340.
9. Protoporphyrinogen IX => Protoporphyrin. Protoporphyrinogen IX + 3 Oxygen <=> Protoporphyrin + 3 Hydrogen peroxide (R03222, EC 1.3.3.4). Catalysed by protoporphyrinogen/coproporphyrinogen III oxidase: hemG (Dfulv_08825).
10. Protoporphyrin => Heme. Protoporphyrin + Fe2+ <=> Heme + 2 H+ (R00310, EC 4.98.1.1). Catalysed by protoporphyrin/coproporphyrin ferrochelatase: Dfulv_09950.

Heme biosynthesis, bacteria, glutamyl-tRNA => coproporphyrin III => heme (module M00926, complete in this genome):
1. L-Glutamyl-tRNA(Glu) => (S)-4-Amino-5-oxopentanoate. Reaction R04109 (Dfulv_04260), as in step 2 of module M00121.
2. (S)-4-Amino-5-oxopentanoate => 5-Aminolevulinate. Reaction R02272 (hemL, Dfulv_06975, Dfulv_14095, Dfulv_27840, Dfulv_32030, Dfulv_38840), as in step 3 of module M00121.
3. 5-Aminolevulinate => Porphobilinogen. Reaction R00036 (hemB), as in step 4 of module M00121.
4. Porphobilinogen => Hydroxymethylbilane. Reaction R00084 (hemC), as in step 5 of module M00121.
5. Hydroxymethylbilane => Uroporphyrinogen III. Reaction R03165 (Dfulv_32875, Dfulv_44210, Dfulv_04270), as in step 6 of module M00121.
6. Uroporphyrinogen III => Coproporphyrinogen III. Reaction R03197 (hemE), as in step 7 of module M00121.
7. Coproporphyrinogen III => Coproporphyrin III. Coproporphyrinogen III + 3 Oxygen <=> Coproporphyrin III + 3 Hydrogen peroxide (R04178, EC 1.3.3.15). Catalysed by protoporphyrinogen/coproporphyrinogen III oxidase: hemG.
8. Coproporphyrin III => Fe-coproporphyrin III. Fe-coproporphyrin III + 2 H+ <=> Coproporphyrin III + Fe2+ (R11329, EC 4.99.1.9). Catalysed by protoporphyrin/coproporphyrin ferrochelatase: Dfulv_09950.
9. Fe-coproporphyrin III => Heme. Fe-coproporphyrin III + 2 Hydrogen peroxide <=> Heme + 2 CO2 + 4 H2O (R11522, EC 1.3.98.5). Catalysed by hydrogen peroxide-dependent heme synthase: Dfulv_08830.

Siroheme biosynthesis, glutamyl-tRNA => siroheme (module M00846, complete in this genome):
1. L-Glutamyl-tRNA(Glu) => (S)-4-Amino-5-oxopentanoate. Reaction R04109 (Dfulv_04260), as in step 2 of module M00121.
2. (S)-4-Amino-5-oxopentanoate => 5-Aminolevulinate. Reaction R02272 (hemL, Dfulv_06975, Dfulv_14095, Dfulv_27840, Dfulv_32030, Dfulv_38840), as in step 3 of module M00121.
3. 5-Aminolevulinate => Porphobilinogen. Reaction R00036 (hemB), as in step 4 of module M00121.
4. Porphobilinogen => Hydroxymethylbilane. Reaction R00084 (hemC), as in step 5 of module M00121.
5. Hydroxymethylbilane => Uroporphyrinogen III. Reaction R03165 (Dfulv_32875, Dfulv_44210, Dfulv_04270), as in step 6 of module M00121.
6. Uroporphyrinogen III => Precorrin 2. 2 S-Adenosyl-L-methionine + Uroporphyrinogen III <=> 2 S-Adenosyl-L-homocysteine + Precorrin 2 (R03194, EC 2.1.1.107). Catalysed by uroporphyrin-III C-methyltransferase / precorrin-2 dehydrogenase / sirohydrochlorin ferrochelatase: cobA (Dfulv_41130); uroporphyrinogen III methyltransferase / synthase: Dfulv_04270.
7. Precorrin 2 => Sirohydrochlorin. Precorrin 2 + NAD+ <=> Sirohydrochlorin + NADH + H+ (R03947, EC 1.3.1.76). Catalysed by uroporphyrin-III C-methyltransferase / precorrin-2 dehydrogenase / sirohydrochlorin ferrochelatase: cobA.
8. Sirohydrochlorin => Siroheme. Siroheme + 2 H+ <=> Fe2+ + Sirohydrochlorin (R02864, EC 4.99.1.4). Catalysed by uroporphyrin-III C-methyltransferase / precorrin-2 dehydrogenase / sirohydrochlorin ferrochelatase: cobA.

Cobalamin biosynthesis, aerobic, uroporphyrinogen III => precorrin 2 => cobyrinate a,c-diamide (module M00925, partly present):
1. Uroporphyrinogen III => Precorrin 2. Reaction R03194 (cobA, Dfulv_04270), as in step 6 of module M00846.
2. Precorrin 2 => Precorrin 3A. S-Adenosyl-L-methionine + Precorrin 2 <=> S-Adenosyl-L-homocysteine + Precorrin 3A + H+ (R03948, EC 2.1.1.130). Catalysed by precorrin-2 C20-methyltransferase / precorrin-3B C17-methyltransferase: Dfulv_12230.
3. Precorrin 3A => Precorrin 3B. Precorrin 3A + Oxygen + NADH + H+ <=> Precorrin 3B + NAD+ + H2O (R05217, EC 1.14.13.83). Catalysed by precorrin-3B synthase: Dfulv_12240.
4. Precorrin 3B => Precorrin 4. S-Adenosyl-L-methionine + Precorrin 3B <=> S-Adenosyl-L-homocysteine + Precorrin 4 (R05180, EC 2.1.1.131). Catalysed by precorrin-2 C20-methyltransferase / precorrin-3B C17-methyltransferase: Dfulv_12230.
5. Precorrin 4 => Precorrin 5. S-Adenosyl-L-methionine + Precorrin 4 <=> S-Adenosyl-L-homocysteine + Precorrin 5 (R05181, EC 2.1.1.133). Catalysed by precorrin-4/cobalt-precorrin-4 C11-methyltransferase: cobM (Dfulv_12175).
6. Precorrin 5 => Precorrin 6X. Precorrin 6X + Acetate + S-Adenosyl-L-homocysteine <=> Precorrin 5 + S-Adenosyl-L-methionine + H2O (R05219, EC 2.1.1.152). Catalysed by precorrin-6A synthase: cobF (Dfulv_40855).
7. Precorrin 6X => Precorrin 6Y. Precorrin 6Y + NADP+ <=> Precorrin 6X + NADPH + H+ (R05150, EC 1.3.1.54). Catalysed by precorrin-6A/cobalt-precorrin-6A reductase: Dfulv_12220.
8. Precorrin 6Y => Precorrin 8X. 2 S-Adenosyl-L-methionine + Precorrin 6Y <=> 2 S-Adenosyl-L-homocysteine + Precorrin 8X + CO2 (R05149, EC 2.1.1.132). Catalysed by precorrin-6B C5,15-methyltransferase / cobalt-precorrin-6B C5,C15-methyltransferase: cbiE (Dfulv_12170).
9. Precorrin 8X <=> Hydrogenobyrinate (R05177, EC 5.4.99.61). Catalysed by precorrin-8X/cobalt-precorrin-8 methylmutase: Dfulv_12235.
10. Hydrogenobyrinate => Hydrogenobyrinate a,c diamide. Hydrogenobyrinate + 2 L-Glutamine + 2 ATP + 2 H2O <=> Hydrogenobyrinate a,c diamide + 2 Orthophosphate + 2 L-Glutamate + 2 ADP (R05224, EC 6.3.5.9). Catalysed by cobyrinic acid a,c-diamide synthase: Dfulv_12160.
11. Hydrogenobyrinate a,c diamide => Cob(II)yrinate a,c diamide. Hydrogenobyrinate a,c diamide + Cobalt ion + ATP + H2O <=> Cob(II)yrinate a,c diamide + Orthophosphate + ADP + H+ (R05227, EC 6.6.1.2). Catalysed by cobaltochelatase CobN: cobN (Dfulv_12245).

Cobalamin biosynthesis, cobyrinate a,c-diamide => cobalamin (module M00122, partly present):
1. Cob(II)yrinate a,c diamide => Adenosyl cobyrinate a,c diamide. 2 ATP + 2 Cob(II)yrinate a,c diamide + [Reduced NADPH---hemoprotein reductase] <=> 2 Triphosphate + 2 Adenosyl cobyrinate a,c diamide + [Oxidized NADPH---hemoprotein reductase] (R12184, EC 2.5.1.17). Catalysed by cob(I)alamin adenosyltransferase: Dfulv_06820; cob(I)alamin adenosyltransferase: cobO (Dfulv_12155).
2. Adenosyl cobyrinate a,c diamide => Adenosyl cobyrinate hexaamide. Adenosyl cobyrinate a,c diamide + 4 L-Glutamine + 4 ATP + 4 H2O <=> Adenosyl cobyrinate hexaamide + 4 L-Glutamate + 4 Orthophosphate + 4 ADP (R05225, EC 6.3.5.10). Catalysed by adenosylcobyric acid synthase: Dfulv_06285.
3. Adenosyl cobyrinate hexaamide => Adenosyl cobinamide. ATP + Adenosyl cobyrinate hexaamide + (R)-1-Aminopropan-2-ol <=> ADP + Orthophosphate + Adenosyl cobinamide (R07302, EC 6.3.1.10). Catalysed by adenosylcobinamide-phosphate synthase: Dfulv_06280.
4. Adenosyl cobinamide => Adenosyl cobinamide phosphate. Reaction R05221 or R06558. No gene is listed for this step.
- Alternative to steps 3-4: Adenosyl cobyrinate hexaamide => Adenosyl cobinamide phosphate. Adenosyl cobyrinate hexaamide + D-1-Aminopropan-2-ol O-phosphate + ATP <=> Adenosyl cobinamide phosphate + ADP + Orthophosphate (R06529, EC 6.3.1.10). Catalysed by adenosylcobinamide-phosphate synthase: Dfulv_06280.
5. Adenosyl cobinamide phosphate => Adenosine-GDP-cobinamide. Reaction R05222. No gene is listed for this step.
6. New starting compound: Dimethylbenzimidazole => N1-(5-Phospho-alpha-D-ribosyl)-5,6-dimethylbenzimidazole. Reaction R04148. No gene is listed for this step.
7. N1-(5-Phospho-alpha-D-ribosyl)-5,6-dimethylbenzimidazole => alpha-Ribazole. N1-(5-Phospho-alpha-D-ribosyl)-5,6-dimethylbenzimidazole + H2O <=> alpha-Ribazole + Orthophosphate (R04594, EC 3.1.3.73). Catalysed by ribonuclease H / adenosylcobalamin/alpha-ribazole phosphatase: Dfulv_39825.
8. Adenosine-GDP-cobinamide + alpha-Ribazole => Cobamide coenzyme. Cobamide coenzyme + GMP <=> Adenosine-GDP-cobinamide + alpha-Ribazole (R05223, EC 2.7.8.26). Catalysed by adenosylcobinamide-GDP ribazoletransferase: Dfulv_39670.

Further reactions:
- Cobalt-sirohydrochlorin => Cobalt-factor III. Cobalt-sirohydrochlorin + S-Adenosyl-L-methionine <=> Cobalt-factor III + S-Adenosyl-L-homocysteine (R05808, EC 2.1.1.151). Catalysed by precorrin-2 C20-methyltransferase / precorrin-3B C17-methyltransferase: Dfulv_12230.
- Cobalt-precorrin 4 => Cobalt-precorrin 5A. Cobalt-precorrin 4 + S-Adenosyl-L-methionine <=> Cobalt-precorrin 5A + S-Adenosyl-L-homocysteine (R05810, EC 2.1.1.271). Catalysed by precorrin-4/cobalt-precorrin-4 C11-methyltransferase: cobM.
- Cobalt-precorrin 6 => Cobalt-dihydro-precorrin 6. Cobalt-precorrin 6 + NADH + H+ <=> Cobalt-dihydro-precorrin 6 + NAD+ (R05812, EC 1.3.1.106). Catalysed by precorrin-6A/cobalt-precorrin-6A reductase: Dfulv_12220.
- Cobalt-dihydro-precorrin 6 => Cobalt-precorrin 7. Cobalt-dihydro-precorrin 6 + S-Adenosyl-L-methionine <=> Cobalt-precorrin 7 + S-Adenosyl-L-homocysteine + CO2 (R07774, EC 2.1.1.196). Catalysed by precorrin-6B C5,15-methyltransferase / cobalt-precorrin-6B C5,C15-methyltransferase: cbiE.
- Cobalt-precorrin 7 => Cobalt-precorrin 8. Cobalt-precorrin 7 + S-Adenosyl-L-methionine <=> Cobalt-precorrin 8 + S-Adenosyl-L-homocysteine (R07775, EC 2.1.1.289). Catalysed by precorrin-6B C5,15-methyltransferase / cobalt-precorrin-6B C5,C15-methyltransferase: cbiE.
- Cobalt-precorrin 8 <=> Cobyrinate (R05814, EC 5.4.99.60). Catalysed by precorrin-8X/cobalt-precorrin-8 methylmutase: Dfulv_12235.
- Cobyrinate => Cob(II)yrinate a,c diamide. Cobyrinate + 2 L-Glutamine + 2 ATP + 2 H2O <=> Cob(II)yrinate a,c diamide + 2 L-Glutamate + 2 ADP + 2 Orthophosphate (R05815, EC 6.3.5.11). Catalysed by cobyrinic acid a,c-diamide synthase: Dfulv_12160.
- Cob(I)yrinate a,c diamide => Adenosyl cobyrinate a,c diamide. Cob(I)yrinate a,c diamide + ATP <=> Adenosyl cobyrinate a,c diamide + Triphosphate (R05220, EC 2.5.1.17). Catalysed by cob(I)alamin adenosyltransferase: Dfulv_06820; cob(I)alamin adenosyltransferase: cobO.
- Uroporphyrinogen I => Coproporphyrinogen I. Uroporphyrinogen I <=> Coproporphyrinogen I + 4 CO2 (R04972, EC 4.1.1.37). Catalysed by uroporphyrinogen decarboxylase: hemE.
- Protoporphyrin => Magnesium protoporphyrin. ATP + Protoporphyrin + Magnesium cation + H2O <=> ADP + Orthophosphate + Magnesium protoporphyrin + 2 H+ (R03877, EC 6.6.1.1). Catalysed by magnesium chelatase subunit D: Dfulv_12150; magnesium chelatase subunit I: Dfulv_24730.
- Fe2+ => Fe3+. Oxygen + 4 Fe2+ + 4 H+ <=> 4 Fe3+ + 2 H2O (R00078, EC 1.16.3.1). Catalysed by bacterioferritin: bfr (Dfulv_03360).
- Heme => Heme O. Heme + H2O + trans,trans-Farnesyl diphosphate <=> Heme O + Diphosphate (R07411, EC 2.5.1.141). Catalysed by heme o synthase: Dfulv_09605.
- Heme O => Heme A. Heme O + H2O + 2 Acceptor <=> Heme A + 2 Reduced acceptor (R07412, EC 1.17.99.9). Catalysed by heme a synthase: Dfulv_09660.
- Cob(I)alamin => Cobamide coenzyme. ATP + Cob(I)alamin <=> Triphosphate + Cobamide coenzyme (R01492, EC 2.5.1.17). Catalysed by cob(I)alamin adenosyltransferase: Dfulv_06820; cob(I)alamin adenosyltransferase: cobO.
- Cobinamide => Adenosyl cobinamide. ATP + Cobinamide <=> Triphosphate + Adenosyl cobinamide (R07268, EC 2.5.1.17). Catalysed by cob(I)alamin adenosyltransferase: Dfulv_06820; cob(I)alamin adenosyltransferase: cobO.

Modules complete in this genome:
- Heme biosynthesis, plants and bacteria, glutamate => heme (M00121)
- Siroheme biosynthesis, glutamyl-tRNA => siroheme (M00846)
- Heme biosynthesis, bacteria, glutamyl-tRNA => coproporphyrin III => heme (M00926)
